Organism: Setaria italica
Source: MapMan bin assignment (PLAZA 5.0)

Genes assigned to this bin (6):
Seita.4G190900, Seita.9G319200, Seita.3G119100, Seita.1G295400, Seita.3G340300, Seita.2G319600

MapMan bin: Nucleotide metabolism > deoxynucleotides > salvage pathway > nucleoside diphosphate kinase
Identifier: 6.3.2.4
Parent bin: Nucleotide metabolism > deoxynucleotides > salvage pathway
